GMP biosynthesis in Janibacter limosus

Class: Purine metabolism. Proteins placed by automatic annotation (unreviewed entries).

Sub-pathway: GMP from XMP (L-Gln route)
Step 1 of 1: GMP synthase (glutamine-hydrolyzing) (EC 6.3.5.2). Genes: guaA (EXU32_02490, A0A4P6MVC2)
  XMP + L-glutamine + ATP + H2O = GMP + L-glutamate + AMP + diphosphate + 2 H(+) [RHEA:11680]
